Glutamate metabolism in Nocardioides exalbidus DSM 22017
Subsystem of EMBL GEMs Nocardioides exalbidus DSM 22017, a genome-scale metabolic model of Nocardioides exalbidus DSM 22017. It holds 3 reactions and 4 genes.
The model file names no subsystems; reactions are grouped by the subsystem or pathway that their identifiers have in BiGG, VMH, KEGG or MetaCyc, so a group may be only a fragment of its pathway.

1. Glutaminase, EC 6.3.5.5
   L-Glutamine + H2O → L-Glutamate + Ammonium  (cytosol)
   Genes: WP_090968292.1

2. Glutamate dehydrogenase  NAD, EC 1.4.1.4
   L-Glutamate + H2O + NAD+ → 2-Oxoglutarate + H+ + NADH + Ammonium  (cytosol)
   Genes: WP_090967540.1

3. Glutamate synthase (NADPH), EC 1.4.1.13
   2-Oxoglutarate + L-Glutamine + H+ + NADPH → 2 L-Glutamate + NADP+  (cytosol)
   Genes: WP_090970567.1 and WP_090970569.1